Organism: Verrucosispora sioxanthis. Proteins placed by automatic annotation (unreviewed entries).

Other members. Genes: rfbD (ENC19_10310, A0A6M1L492)

Pathway: dTDP-L-rhamnose biosynthesis (carbohydrate biosynthesis) in Verrucosispora sioxanthis.
